AGORA2 Rothia aeria F0474: Terpenoid backbone biosynthesis
Organism: Rothia aeria F0474
14 reactions and 9 genes.

reaction | equation | compartment | EC | gene rule | PMID
DXPS: 1-deoxy-D-xylulose 5-phosphate synthase | Glyceraldehyde 3-phosphate + proton + Pyruvate => Carbon dioxide + 1-deoxy-D-xylulose 5-phosphate | cytosol | 4.1.3.37 | 1125724.3.568.peg | -
DXPRIr: 1-deoxy-D-xylulose reductoisomerase, reversible | 1-deoxy-D-xylulose 5-phosphate + proton + Nicotinamide adenine dinucleotide phosphate - reduced <=> 2-C-methyl-D-erythritol 4-phosphate + Nicotinamide adenine dinucleotide phosphate | cytosol | 1.1.1.267 | g.24422.CDS.2176 | -
MEPCT: 2-C-methyl-D-erythritol 4-phosphate cytidylyltransferase | 2-C-methyl-D-erythritol 4-phosphate + CTP + proton => 4-(cytidine 5-diphospho)-2-C-methyl-D-erythritol + Diphosphate | cytosol | 2.7.7.60 | g.24422.CDS.695 | -
CDPMEK: 4-(cytidine 5-diphospho)-2-C-methyl-D-erythritol kinase | 4-(cytidine 5-diphospho)-2-C-methyl-D-erythritol + ATP => 2-phospho-4-(cytidine 5-diphospho)-2-C-methyl-D-erythritol + ADP + proton | cytosol | 2.7.1.148 | g.24422.CDS.1116 | -
MECDPS: 2-C-methyl-D-erythritol 2,4-cyclodiphosphate synthase | 2-phospho-4-(cytidine 5-diphospho)-2-C-methyl-D-erythritol => 2-C-methyl-D-erythritol 2,4-cyclodiphosphate + CMP | cytosol | 4.6.1.12 | g.24422.CDS.207 | -
MECDPDH2: 2C-methyl-D-erythritol 2,4 cyclodiphosphate dehydratase | 2-C-methyl-D-erythritol 2,4-cyclodiphosphate + Nicotinamide adenine dinucleotide - reduced => 1-hydroxy-2-methyl-2-(E)-butenyl 4-diphosphate + Water + Nicotinamide adenine dinucleotide | cytosol | 1.17.7.1 | g.24422.CDS.2028 | -
DMPPS: 1-hydroxy-2-methyl-2-(E)-butenyl 4-diphosphate reductase (dmpp) | 1-hydroxy-2-methyl-2-(E)-butenyl 4-diphosphate + proton + Nicotinamide adenine dinucleotide - reduced => Dimethylallyl diphosphate + Water + Nicotinamide adenine dinucleotide | cytosol | 1.17.1.2 | g.24422.CDS.1048 | -
DMPPS2r: 4-hydroxy-3-methylbut-2-enyl diphosphate reductase (NADP), reversible | 1-hydroxy-2-methyl-2-(E)-butenyl 4-diphosphate + proton + Nicotinamide adenine dinucleotide phosphate - reduced <=> Dimethylallyl diphosphate + Water + Nicotinamide adenine dinucleotide phosphate | cytosol | 1.17.1.2 | g.24422.CDS.1048 | -
IPDPS: 1-hydroxy-2-methyl-2-(E)-butenyl 4-diphosphate reductase (ipdp) | 1-hydroxy-2-methyl-2-(E)-butenyl 4-diphosphate + proton + Nicotinamide adenine dinucleotide - reduced => Water + Isopentenyl diphosphate + Nicotinamide adenine dinucleotide | cytosol | 1.17.1.2 | g.24422.CDS.1048 | -
GGTT: geranylgeranyltranstransferase | 2-trans,6-trans,10-trans-geranylgeranyl diphosphate(3-) + Isopentenyl diphosphate => all-trans-Pentaprenyl diphosphate + Diphosphate | cytosol | 2.5.1.81 | g.24422.CDS.1990 or g.24422.CDS.156 | -
PPTT: trans-pentaprenyltranstransferase | Isopentenyl diphosphate + all-trans-Pentaprenyl diphosphate => all-trans-Hexaprenyl diphosphate + Diphosphate | cytosol | 2.5.1.90 | g.24422.CDS.1990 or g.24422.CDS.156 | -
HEXTT: trans-hexaprenyltranstransferase | all-trans-Hexaprenyl diphosphate + Isopentenyl diphosphate => all-trans-Heptaprenyl diphosphate + Diphosphate | cytosol | 2.5.1.30 | g.24422.CDS.156 or g.24422.CDS.1990 | -
HETT: all-trans-Heptaprenyltransferase | all-trans-Heptaprenyl diphosphate + Isopentenyl diphosphate => all-trans-Octaprenyl diphosphate + Diphosphate | cytosol | 2.5.1.90 | g.24422.CDS.1990 or g.24422.CDS.156 | -
IPDPS2: isopentenyl-diphosphateNAD(P)+ oxidoreductase | 1-hydroxy-2-methyl-2-(E)-butenyl 4-diphosphate + proton + Nicotinamide adenine dinucleotide phosphate - reduced => Water + Isopentenyl diphosphate + Nicotinamide adenine dinucleotide phosphate | cytosol | 1.17.1.2 | g.24422.CDS.1048 | -